CDC42EP4: predicted functional interactions
Reactome functional interaction network. Organism: Homo sapiens.

CDC42EP4 has a predicted functional interaction (classifier score) with CDC42EP2 (0.91), CDC42EP3 (0.91), RHOJ (0.90).